Pathway: Porphyrin metabolism - Chryseobacterium sp. StRB126
KEGG pathway chz00860
Organism: Chryseobacterium sp. StRB126 (Prokaryotes > Bacteria > Bacteroidota > Chryseobacterium)
Genes are placed on KEGG's reference pathway by orthology. The organism may not use every step.
Class: Metabolism > Metabolism of cofactors and vitamins

Heme biosynthesis, plants and bacteria, glutamate => heme (module M00121, partly present):
1. L-Glutamate => L-Glutamyl-tRNA(Glu). tRNA(Glu) + L-Glutamate + ATP <=> L-Glutamyl-tRNA(Glu) + Diphosphate + AMP (R05578, EC 6.1.1.17). Catalysed by glutamyl-tRNA synthetase: CHSO_4546.
2. L-Glutamyl-tRNA(Glu) => (S)-4-Amino-5-oxopentanoate. L-Glutamyl-tRNA(Glu) + NADPH + H+ <=> (S)-4-Amino-5-oxopentanoate + tRNA(Glu) + NADP+ (R04109, EC 1.2.1.70). Catalysed by glutamyl-tRNA reductase: CHSO_0356.
3. (S)-4-Amino-5-oxopentanoate => 5-Aminolevulinate. 5-Aminolevulinate <=> (S)-4-Amino-5-oxopentanoate (R02272, EC 5.4.3.8). Catalysed by glutamate-1-semialdehyde 2,1-aminomutase: hemL (CHSO_3843).
4. 5-Aminolevulinate => Porphobilinogen. 2 5-Aminolevulinate <=> Porphobilinogen + 2 H2O (R00036, EC 4.2.1.24). Catalysed by porphobilinogen synthase: CHSO_3968.
5. Porphobilinogen => Hydroxymethylbilane. 4 Porphobilinogen + H2O <=> Hydroxymethylbilane + 4 Ammonia (R00084, EC 2.5.1.61). Catalysed by hydroxymethylbilane synthase: CHSO_0357.
6. Hydroxymethylbilane => Uroporphyrinogen III. Reaction R03165. No gene is listed for this step.
7. Uroporphyrinogen III => Coproporphyrinogen III. Uroporphyrinogen III <=> Coproporphyrinogen III + 4 CO2 (R03197, EC 4.1.1.37). Catalysed by uroporphyrinogen decarboxylase: CHSO_0359.
8. Coproporphyrinogen III => Protoporphyrinogen IX. Coproporphyrinogen III + 2 S-Adenosyl-L-methionine <=> Protoporphyrinogen IX + 2 CO2 + 2 L-Methionine + 2 5'-Deoxyadenosine (R06895, EC 1.3.98.3). Catalysed by oxygen-independent coproporphyrinogen III oxidase: CHSO_1836.
9. Protoporphyrinogen IX => Protoporphyrin. Protoporphyrinogen IX + 3 Acceptor <=> Protoporphyrin + 3 Reduced acceptor (R12605, EC 1.3.99.-). Catalysed by protoporphyrinogen IX oxidase: CHSO_1677.
10. Protoporphyrin => Heme. Reaction R00310. No gene is listed for this step.

Siroheme biosynthesis, glutamyl-tRNA => siroheme (module M00846, partly present):
1. L-Glutamyl-tRNA(Glu) => (S)-4-Amino-5-oxopentanoate. Reaction R04109 (CHSO_0356), as in step 2 of module M00121.
2. (S)-4-Amino-5-oxopentanoate => 5-Aminolevulinate. Reaction R02272 (hemL), as in step 3 of module M00121.
3. 5-Aminolevulinate => Porphobilinogen. Reaction R00036 (CHSO_3968), as in step 4 of module M00121.
4. Porphobilinogen => Hydroxymethylbilane. Reaction R00084 (CHSO_0357), as in step 5 of module M00121.
5. Hydroxymethylbilane => Uroporphyrinogen III. Reaction R03165. No gene is listed for this step.
6. Uroporphyrinogen III => Precorrin 2. 2 S-Adenosyl-L-methionine + Uroporphyrinogen III <=> 2 S-Adenosyl-L-homocysteine + Precorrin 2 (R03194, EC 2.1.1.107). Catalysed by uroporphyrin-III C-methyltransferase / precorrin-2 dehydrogenase / sirohydrochlorin ferrochelatase: cysG2 (CHSO_2648).
7. Precorrin 2 => Sirohydrochlorin. Precorrin 2 + NAD+ <=> Sirohydrochlorin + NADH + H+ (R03947, EC 1.3.1.76). Catalysed by uroporphyrin-III C-methyltransferase / precorrin-2 dehydrogenase / sirohydrochlorin ferrochelatase: cysG2.
8. Sirohydrochlorin => Siroheme. Siroheme + 2 H+ <=> Fe2+ + Sirohydrochlorin (R02864, EC 4.99.1.4). Catalysed by uroporphyrin-III C-methyltransferase / precorrin-2 dehydrogenase / sirohydrochlorin ferrochelatase: cysG2.

Further reactions:
- Cob(II)yrinate a,c diamide => Adenosyl cobyrinate a,c diamide. 2 ATP + 2 Cob(II)yrinate a,c diamide + [Reduced NADPH---hemoprotein reductase] <=> 2 Triphosphate + 2 Adenosyl cobyrinate a,c diamide + [Oxidized NADPH---hemoprotein reductase] (R12184, EC 2.5.1.17). Catalysed by cob(I)alamin adenosyltransferase: CHSO_3958.
- Dimethylbenzimidazole => N1-(5-Phospho-alpha-D-ribosyl)-5,6-dimethylbenzimidazole. Nicotinate D-ribonucleotide + Dimethylbenzimidazole <=> Nicotinate + N1-(5-Phospho-alpha-D-ribosyl)-5,6-dimethylbenzimidazole + H+ (R04148, EC 2.4.2.21). Catalysed by nicotinate-nucleotide--dimethylbenzimidazole phosphoribosyltransferase: cobT (CHSO_1486).
- N1-(5-Phospho-alpha-D-ribosyl)-5,6-dimethylbenzimidazole => alpha-Ribazole. N1-(5-Phospho-alpha-D-ribosyl)-5,6-dimethylbenzimidazole + H2O <=> alpha-Ribazole + Orthophosphate (R04594, EC 3.1.3.73). Catalysed by alpha-ribazole phosphatase: gpmA2 (CHSO_1488).
- Adenosine-GDP-cobinamide + alpha-Ribazole => Cobamide coenzyme. Cobamide coenzyme + GMP <=> Adenosine-GDP-cobinamide + alpha-Ribazole (R05223, EC 2.7.8.26). Catalysed by adenosylcobinamide-GDP ribazoletransferase: cobS (CHSO_1487).
- Cob(I)yrinate a,c diamide => Adenosyl cobyrinate a,c diamide. Cob(I)yrinate a,c diamide + ATP <=> Adenosyl cobyrinate a,c diamide + Triphosphate (R05220, EC 2.5.1.17). Catalysed by cob(I)alamin adenosyltransferase: CHSO_3958.
- Uroporphyrinogen I => Coproporphyrinogen I. Uroporphyrinogen I <=> Coproporphyrinogen I + 4 CO2 (R04972, EC 4.1.1.37). Catalysed by uroporphyrinogen decarboxylase: CHSO_0359.
- Heme => Biliverdin-IX-delta + Fe2+. Heme + 3 Reduced acceptor + 3 Oxygen <=> Biliverdin-IX-delta + CO + Fe2+ + 3 Acceptor + 3 H2O (R11816, EC 1.14.99.58). Catalysed by heme oxygenase (biliverdin-IX-beta and delta-forming): CHSO_3717.
- Heme => Biliverdin-IX-beta + Fe2+. Heme + 3 Reduced acceptor + 3 Oxygen <=> Biliverdin-IX-beta + CO + Fe2+ + 3 Acceptor + 3 H2O (R11817, EC 1.14.99.58). Catalysed by heme oxygenase (biliverdin-IX-beta and delta-forming): CHSO_3717.
- Cob(I)alamin => Cobamide coenzyme. ATP + Cob(I)alamin <=> Triphosphate + Cobamide coenzyme (R01492, EC 2.5.1.17). Catalysed by cob(I)alamin adenosyltransferase: CHSO_3958.
- Cobinamide => Adenosyl cobinamide. ATP + Cobinamide <=> Triphosphate + Adenosyl cobinamide (R07268, EC 2.5.1.17). Catalysed by cob(I)alamin adenosyltransferase: CHSO_3958.
